Metabolic network rhea_HAEIN of Haemophilus influenzae (strain ATCC 51907 / DSM 11121 / KW20 / Rd): one group of reactions.

- thiosulfate sulfurtransferase: thiosulfate + hydrogen cyanide <=> thiocyanate + 2 H(+) + sulfite [generic compartment 1]. Genes: HI_0679
- acetate CoA-transferase: acetyl-CoA + a carboxylate <=> acetate + an acyl-CoA [generic compartment 1]. Genes: HI_0773 or HI_0774
- lipoyl synthase: 2 oxidized [2Fe-2S]-[ferredoxin] + [[Fe-S] cluster scaffold protein carrying a second [4Fe-4S](2+) cluster] + N(6)-octanoyl-L-lysyl-[protein] + 2 S-adenosyl-L-methionine <=> 2 reduced [2Fe-2S]-[ferredoxin] + N(6)-[(R)-dihydrolipoyl]-L-lysyl-[protein] + [[Fe-S] cluster scaffold protein] + 2 5'-deoxyadenosine + 2 hydrogen sulfide + 4 Fe(3+) + 2 L-methionine [generic compartment 1]. Genes: HI_0026
- biotin synthase: (4R,5S)-dethiobiotin + 2 reduced [2Fe-2S]-[ferredoxin] + (sulfur carrier)-SH + 2 S-adenosyl-L-methionine <=> 2 oxidized [2Fe-2S]-[ferredoxin] + (sulfur carrier)-H + 2 5'-deoxyadenosine + biotin + 2 L-methionine [generic compartment 1]. Genes: HI_1022
- molybdopterin synthase: 2 [molybdopterin-synthase sulfur-carrier protein]-C-terminal Gly-Gly + molybdopterin <=> cyclic pyranopterin phosphate + 2 [molybdopterin-synthase sulfur-carrier protein]-C-terminal-Gly-aminoethanethioate + H2O [generic compartment 1]. Genes: HI_1673
- tRNA-2-methylthio-N(6)-dimethylallyladenosine synthase: N(6)-dimethylallyladenosine(37) in tRNA + (sulfur carrier)-SH + AH2 + 2 S-adenosyl-L-methionine <=> 2-methylsulfanyl-N(6)-dimethylallyladenosine(37) in tRNA + (sulfur carrier)-H + S-adenosyl-L-homocysteine + 5'-deoxyadenosine + A + L-methionine [generic compartment 1]. Genes: HI_0019
- cysteine desulfurase: (sulfur carrier)-SH + L-alanine <=> (sulfur carrier)-H + L-cysteine [generic compartment 1]. Genes: HI_1295 or HI_0378
- tRNA-uridine 2-sulfurtransferase: L-cysteinyl-[protein] + 2-thiouridine(34) in tRNA + diphosphate + AMP + A <=> S-sulfanyl-L-cysteinyl-[protein] + uridine(34) in tRNA + AH2 + ATP [generic compartment 1]. Genes: HI_0174
- acetate CoA-transferase: acetoacetyl-CoA + acetate <=> acetyl-CoA + acetoacetate [generic compartment 1]. Genes: HI_0773 or HI_0774
- citrate CoA-transferase: acetyl-CoA + citrate <=> (3S)-citryl-CoA + acetate [generic compartment 1]. Genes: HI_0022

Group: Transferases: transferring sulfur-containing groups (EC 2.8)
